Organism: Rubellimicrobium rubrum. Proteins placed by automatic annotation (unreviewed entries).

Sub-pathway: glycine from L-threonine
Step 2 of 2: glycine C-acetyltransferase (EC 2.3.1.29). Genes: kbl (FHG66_14370, A0A5C4MW36)
  glycine + acetyl-CoA = (2S)-2-amino-3-oxobutanoate + CoA [RHEA:20736]

Pathway: L-threonine degradation via oxydo-reductase pathway (amino-acid degradation) in Rubellimicrobium rubrum.
